LPS core biosynthesis in Aquimarina algicola

Class: Bacterial outer membrane biogenesis. Proteins placed by automatic annotation (unreviewed entries).

Member: lipid IVA 3-deoxy-D-manno-octulosonic acid transferase (EC 2.4.99.12). Genes: FHK87_11635 (A0A504JBR6)
  lipid IVA (E. coli) + CMP-3-deoxy-beta-D-manno-octulosonate = alpha-Kdo-(2->6)-lipid IVA (E. coli) + CMP + H(+) [RHEA:28066]
